A KEGG organism pathway
Organism: Kyrpidia spormannii (Prokaryotes > Bacteria > Bacilli > Kyrpidia)
Projected from a reference pathway through KEGG orthologs, so not all of it need apply to this organism.

Reaction sequence 1
1. alpha-D-Glucose => alpha-D-Glucose 6-phosphate. ATP + alpha-D-Glucose <=> ADP + alpha-D-Glucose 6-phosphate (R01786, EC 2.7.1.2). Catalysed by glucokinase: CVV65_12065.
2. alpha-D-Glucose 6-phosphate <=> D-Fructose 6-phosphate (R13199, EC 5.3.1.9). Catalysed by glucose-6-phosphate isomerase: CVV65_06905.
3. D-Fructose 6-phosphate => D-Fructose 1,6-bisphosphate. ATP + D-Fructose 6-phosphate <=> ADP + D-Fructose 1,6-bisphosphate (R00756, EC 2.7.1.11). Catalysed by 6-phosphofructokinase 1: pfkA (CVV65_12120).
4. D-Fructose 1,6-bisphosphate <=> Glycerone phosphate + D-Glyceraldehyde 3-phosphate (R01068, EC 4.1.2.13). Catalysed by fructose-bisphosphate aldolase, class II: fba (CVV65_14335), fba (CVV65_16185).
5. Glycerone phosphate <=> D-Glyceraldehyde 3-phosphate. D-Glyceraldehyde 3-phosphate <=> Glycerone phosphate (R01015, EC 5.3.1.1). Catalysed by triosephosphate isomerase (TIM): CVV65_02615.
6. D-Glyceraldehyde 3-phosphate <=> 3-Phospho-D-glyceroyl phosphate. D-Glyceraldehyde 3-phosphate + Orthophosphate + NAD+ <=> 3-Phospho-D-glyceroyl phosphate + NADH + H+ (R01061, EC 1.2.1.12, 1.2.1.59). Catalysed by glyceraldehyde 3-phosphate dehydrogenase (phosphorylating): gap (CVV65_02605), gap (CVV65_14345); glyceraldehyde-3-phosphate dehydrogenase (NAD(P)+) (phosphorylating): CVV65_06970. Alternatively: D-Glyceraldehyde 3-phosphate + Orthophosphate + NADP+ <=> 3-Phospho-D-glyceroyl phosphate + NADPH + H+ (R01063, EC 1.2.1.59). Catalysed by glyceraldehyde-3-phosphate dehydrogenase (NAD(P)+) (phosphorylating): CVV65_06970.
7. 3-Phospho-D-glyceroyl phosphate <=> 3-Phospho-D-glycerate. ATP + 3-Phospho-D-glycerate <=> ADP + 3-Phospho-D-glyceroyl phosphate (R01512, EC 2.7.2.3). Catalysed by phosphoglycerate kinase: pgk (CVV65_02610), pgk (CVV65_14325).
8. 3-Phospho-D-glycerate <=> 2-Phospho-D-glycerate. 2-Phospho-D-glycerate <=> 3-Phospho-D-glycerate (R01518, EC 5.4.2.11, 5.4.2.12). Catalysed by 2,3-bisphosphoglycerate-independent phosphoglycerate mutase: CVV65_02620; 2,3-bisphosphoglycerate-dependent phosphoglycerate mutase: CVV65_05010.
9. 2-Phospho-D-glycerate <=> Phosphoenolpyruvate. 2-Phospho-D-glycerate <=> Phosphoenolpyruvate + H2O (R00658, EC 4.2.1.11). Catalysed by enolase 1/2/3: CVV65_02625.
10. Phosphoenolpyruvate => Pyruvate. ATP + Pyruvate <=> ADP + Phosphoenolpyruvate (R00200, EC 2.7.1.40). Catalysed by pyruvate kinase: pyk (CVV65_12115).

Reaction sequence 2
1. Oxaloacetate => Phosphoenolpyruvate. ATP + Oxaloacetate <=> ADP + Phosphoenolpyruvate + CO2 (R00341, EC 4.1.1.49). Catalysed by phosphoenolpyruvate carboxykinase (ATP): pckA (CVV65_12230).
2. Phosphoenolpyruvate <=> 2-Phospho-D-glycerate. Reaction R00658 (CVV65_02625), as in step 9 of reaction sequence 1.
3. 2-Phospho-D-glycerate <=> 3-Phospho-D-glycerate. Reaction R01518 (CVV65_02620, CVV65_05010), as in step 8 of reaction sequence 1.
4. 3-Phospho-D-glycerate <=> 3-Phospho-D-glyceroyl phosphate. Reaction R01512 (pgk), as in step 7 of reaction sequence 1.
5. 3-Phospho-D-glyceroyl phosphate <=> D-Glyceraldehyde 3-phosphate. Reaction R01061 (gap, CVV65_06970), as in step 6 of reaction sequence 1. Alternatively: Reaction R01063 (CVV65_06970), as in step 6 of reaction sequence 1.
6. D-Glyceraldehyde 3-phosphate <=> Glycerone phosphate. Reaction R01015 (CVV65_02615), as in step 5 of reaction sequence 1.
7. Glycerone phosphate + D-Glyceraldehyde 3-phosphate <=> D-Fructose 1,6-bisphosphate. Reaction R01068 (fba), as in step 4 of reaction sequence 1.
8. D-Fructose 1,6-bisphosphate => D-Fructose 6-phosphate. D-Fructose 1,6-bisphosphate + H2O <=> D-Fructose 6-phosphate + Orthophosphate (R00762, EC 3.1.3.11). Catalysed by fructose-1,6-bisphosphatase II: glpX (CVV65_14350), glpX (CVV65_16155).

Reaction sequence 3
1. Pyruvate + Thiamin diphosphate => 2-(alpha-Hydroxyethyl)thiamine diphosphate. Pyruvate + Thiamin diphosphate <=> 2-(alpha-Hydroxyethyl)thiamine diphosphate + CO2 (R00014, EC 1.2.4.1). Catalysed by pyruvate dehydrogenase E1 component subunit alpha: pdhA (CVV65_03055), pdhA (CVV65_04505), pdhA (CVV65_08525); pyruvate dehydrogenase E1 component subunit beta: CVV65_03060, CVV65_04510, CVV65_08520.
2. 2-(alpha-Hydroxyethyl)thiamine diphosphate + Enzyme N6-(lipoyl)lysine <=> [Dihydrolipoyllysine-residue acetyltransferase] S-acetyldihydrolipoyllysine + Thiamin diphosphate (R03270, EC 1.2.4.1). Catalysed by pyruvate dehydrogenase E1 component subunit alpha: pdhA; pyruvate dehydrogenase E1 component subunit beta: CVV65_03060, CVV65_04510, CVV65_08520.
3. [Dihydrolipoyllysine-residue acetyltransferase] S-acetyldihydrolipoyllysine <=> Acetyl-CoA + Enzyme N6-(dihydrolipoyl)lysine. Acetyl-CoA + Enzyme N6-(dihydrolipoyl)lysine <=> CoA + [Dihydrolipoyllysine-residue acetyltransferase] S-acetyldihydrolipoyllysine (R02569, EC 2.3.1.12). Catalysed by pyruvate dehydrogenase E2 component (dihydrolipoyllysine-residue acetyltransferase): CVV65_03065, CVV65_04515, CVV65_10285, CVV65_11910.
* Alternative to steps 1-3: Pyruvate => Acetyl-CoA. Pyruvate + CoA + NAD+ <=> Acetyl-CoA + CO2 + NADH + H+ (R00209, EC 1.2.1.104). Catalysed by pyruvate dehydrogenase E1 component subunit alpha: pdhA; pyruvate dehydrogenase E1 component subunit beta: CVV65_03060, CVV65_04510, CVV65_08520; dihydrolipoyl dehydrogenase: lpdA (CVV65_03070); pyruvate dehydrogenase E2 component (dihydrolipoyllysine-residue acetyltransferase): CVV65_03065, CVV65_04515, CVV65_10285, CVV65_11910. Alternatively: 2 Reduced ferredoxin + Acetyl-CoA + CO2 + 2 H+ <=> 2 Oxidized ferredoxin + Pyruvate + CoA (R01196, EC 1.2.7.11). Catalysed by 2-oxoglutarate/2-oxoacid ferredoxin oxidoreductase subunit alpha: CVV65_03950; 2-oxoglutarate/2-oxoacid ferredoxin oxidoreductase subunit beta: CVV65_03945.
4. Enzyme N6-(dihydrolipoyl)lysine <=> Enzyme N6-(lipoyl)lysine. Enzyme N6-(dihydrolipoyl)lysine + NAD+ <=> Enzyme N6-(lipoyl)lysine + NADH + H+ (R07618, EC 1.8.1.4). Catalysed by dihydrolipoyl dehydrogenase: lpdA.

Further reactions
* beta-D-Glucose => beta-D-Glucose 6-phosphate. ATP + beta-D-Glucose <=> ADP + beta-D-Glucose 6-phosphate (R01600, EC 2.7.1.2). Catalysed by glucokinase: CVV65_12065.
* alpha-D-Glucose 6-phosphate <=> beta-D-Glucose 6-phosphate (R02739, EC 5.3.1.9). Catalysed by glucose-6-phosphate isomerase: CVV65_06905.
* alpha-D-Glucose 6-phosphate <=> beta-D-Fructose 6-phosphate (R02740, EC 5.3.1.9). Catalysed by glucose-6-phosphate isomerase: CVV65_06905.
* Pyruvate <=> Phosphoenolpyruvate. ATP + Pyruvate + Orthophosphate <=> AMP + Phosphoenolpyruvate + Diphosphate (R00206, EC 2.7.9.1). Catalysed by pyruvate, orthophosphate dikinase: CVV65_05330.
* Acetyl-CoA => Acetate. ATP + Acetate + CoA <=> ADP + Acetyl-CoA + Orthophosphate (R00229, EC 6.2.1.13). Catalysed by acetate---CoA ligase (ADP-forming): CVV65_10465.
* Acetate => Acetyl-CoA. ATP + Acetate + CoA <=> AMP + Diphosphate + Acetyl-CoA (R00235, EC 6.2.1.1). Catalysed by acetyl-CoA synthetase: CVV65_02875, CVV65_04385, acs (CVV65_04600), acs (CVV65_05350), CVV65_05925, CVV65_07700, CVV65_12335, CVV65_14970.
* Acetaldehyde <=> Acetate. Acetaldehyde + NAD+ + H2O <=> Acetate + NADH + H+ (R00710, EC 1.2.1.3). Catalysed by aldehyde dehydrogenase (NAD+): CVV65_10965.
* Ethanol <=> Acetaldehyde. Ethanol + NAD+ <=> Acetaldehyde + NADH + H+ (R00754, EC 1.1.1.1). Catalysed by alcohol dehydrogenase, propanol-preferring: CVV65_06135.
* D-Glucose 1-phosphate <=> alpha-D-Glucose 6-phosphate (R00959, EC 5.4.2.2). Catalysed by phosphoglucomutase: CVV65_01945.

Compounds on the reference map, across all species
Pyruvate; Acetyl-CoA; D-Glucose; Acetate; Oxaloacetate; Thiamin diphosphate; Phosphoenolpyruvate; Acetaldehyde; D-Fructose 6-phosphate; D-Glucose 1-phosphate; Glycerone phosphate; D-Glyceraldehyde 3-phosphate; (S)-Lactate; 3-Phospho-D-glycerate; beta-D-Glucose; 3-Phospho-D-glyceroyl phosphate; alpha-D-Glucose; D-Fructose 1,6-bisphosphate; Ethanol; 2-Phospho-D-glycerate; alpha-D-Glucose 6-phosphate; 2,3-Bisphospho-D-glycerate; beta-D-Glucose 6-phosphate; Salicin; 2-(alpha-Hydroxyethyl)thiamine diphosphate; Arbutin; Arbutin 6-phosphate; Salicin 6-phosphate; Enzyme N6-(lipoyl)lysine; Enzyme N6-(dihydrolipoyl)lysine; [Dihydrolipoyllysine-residue acetyltransferase] S-acetyldihydrolipoyllysine

This pathway is Glycolysis / Gluconeogenesis - Kyrpidia spormannii.
KEGG pathway kyr00010
Class: Metabolism > Carbohydrate metabolism

Glycolysis is the process of converting glucose into pyruvate and generating small amounts of ATP (energy) and NADH (reducing power). It is a central pathway that produces important precursor metabolites: six-carbon compounds of glucose-6P and fructose-6P and three-carbon compounds of glycerone-P, glyceraldehyde-3P, glycerate-3P, phosphoenolpyruvate, and pyruvate. Acetyl-CoA, another important precursor metabolite, is produced by oxidative decarboxylation of pyruvate. When the enzyme genes of this pathway are examined in completely sequenced genomes, the reaction steps of three-carbon compounds from glycerone-P to pyruvate form a conserved core module, which is found in almost all organisms and which sometimes contains operon structures in bacterial genomes. Gluconeogenesis is a synthesis pathway of glucose from noncarbohydrate precursors. It is essentially a reversal of glycolysis with minor variations of alternative paths.

Modules complete in this genome
* Glycolysis, core module involving three-carbon compounds (M00002)
* Gluconeogenesis, oxaloacetate => fructose-6P (M00003)
* Glycolysis (Embden-Meyerhof pathway), glucose => pyruvate (M00001)
* Pyruvate oxidation, pyruvate => acetyl-CoA (M00307)

Related pathways
* Citrate cycle (TCA cycle); Pentose phosphate pathway; Starch and sucrose metabolism; Pyruvate metabolism; Propanoate metabolism; Carbon fixation by Calvin cycle
